L-lysine biosynthesis via DAP pathway in Anaerovibrio lipolyticus

Class: Amino-acid biosynthesis. Proteins placed by automatic annotation (unreviewed entries).

Sub-pathway: (S)-tetrahydrodipicolinate from L-aspartate
Step 1 of 4: aspartate kinase (EC 2.7.2.4). Genes: NZ47_04755 (A0A0B2JXX8)
  L-aspartate + ATP = 4-phospho-L-aspartate + ADP [RHEA:23776]
Step 2 of 4: aspartate-semialdehyde dehydrogenase (EC 1.2.1.11). Genes: asd (NZ47_00185, A0A0B2JY62)
  L-aspartate 4-semialdehyde + phosphate + NADP(+) = 4-phospho-L-aspartate + NADPH + H(+) [RHEA:24284]
Step 3 of 4: 4-hydroxy-tetrahydrodipicolinate synthase (EC 4.3.3.7). Genes: dapA (NZ47_01325, A0A0B2JZJ2)
  L-aspartate 4-semialdehyde + pyruvate = (2S,4S)-4-hydroxy-2,3,4,5-tetrahydrodipicolinate + H2O + H(+) [RHEA:34171]
Step 4 of 4: 4-hydroxy-tetrahydrodipicolinate reductase (EC 1.17.1.8). Genes: dapB (NZ47_00190, A0A0B2K3A3)
  (S)-2,3,4,5-tetrahydrodipicolinate + NAD(+) + H2O = (2S,4S)-4-hydroxy-2,3,4,5-tetrahydrodipicolinate + NADH + H(+) [RHEA:35323]
  (S)-2,3,4,5-tetrahydrodipicolinate + NADP(+) + H2O = (2S,4S)-4-hydroxy-2,3,4,5-tetrahydrodipicolinate + NADPH + H(+) [RHEA:35331]

Sub-pathway: LL-2,6-diaminopimelate from (S)-tetrahydrodipicolinate (aminotransferase route)
Step 1 of 1: LL-diaminopimelate aminotransferase (EC 2.6.1.83). Genes: NZ47_05615 (A0A0B2K044)
  (2S,6S)-2,6-diaminopimelate + 2-oxoglutarate = (S)-2,3,4,5-tetrahydrodipicolinate + L-glutamate + H2O + H(+) [RHEA:23988]

Sub-pathway: DL-2,6-diaminopimelate from LL-2,6-diaminopimelate
Step 1 of 1: diaminopimelate epimerase (EC 5.1.1.7). Genes: dapF (NZ47_04660, A0A0B2JVU1)
  (2S,6S)-2,6-diaminopimelate = meso-2,6-diaminopimelate [RHEA:15393]

Sub-pathway: L-lysine from DL-2,6-diaminopimelate
Step 1 of 1: diaminopimelate decarboxylase (EC 4.1.1.20). Genes: lysA (NZ47_06155, A0A0B2JX88)
  meso-2,6-diaminopimelate + H(+) = L-lysine + CO2 [RHEA:15101]
